Pentose phosphate pathway in Inmirania thermothiophila

Class: Carbohydrate degradation. Proteins placed by automatic annotation (unreviewed entries).

Sub-pathway: D-ribose 5-phosphate from D-ribulose 5-phosphate (non-oxidative stage)
Step 1 of 1: ribose-5-phosphate isomerase (EC 5.3.1.6). Genes: rpiA (EDC57_0627, A0A3N1Y7C4)
  aldehydo-D-ribose 5-phosphate = D-ribulose 5-phosphate [RHEA:14657]

Sub-pathway: D-ribulose 5-phosphate from D-glucose 6-phosphate (oxidative stage)
Step 1 of 3: glucose-6-phosphate dehydrogenase (NADP(+)) (EC 1.1.1.49); glucose-6-phosphate dehydrogenase [NAD(P)(+)] (EC 1.1.1.363). Genes: zwf (EDC57_2084, A0A3N1Y228)
  D-glucose 6-phosphate + NADP(+) = 6-phospho-D-glucono-1,5-lactone + NADPH + H(+) [RHEA:15841]
Step 2 of 3: 6-phosphogluconolactonase (EC 3.1.1.31). Genes: pgl (EDC57_0564, A0A3N1Y770)
  6-phospho-D-glucono-1,5-lactone + H2O = 6-phospho-D-gluconate + H(+) [RHEA:12556]

Not placed at a step:
Other members. Genes: EDC57_2085 (A0A3N1Y2W4)
